A KEGG organism pathway
Organism: Erigeron canadensis (horseweed) (Eukaryotes > Plants > Eudicots > Daisy family)
Projected from a reference pathway through KEGG orthologs, so not all of it need apply to this organism.

[Genes]
  122578519: luminal-binding protein [K09490; EC 5.6.1.10]
  122599610: luminal-binding protein-like [K09490; EC 5.6.1.10]
  122599985: eIF-2-alpha kinase GCN2 [K16196; EC 2.7.11.1]
  122585141: autophagy-related protein 8f [K08341]
  122591359: autophagy-related protein 8C-like [K08341]
  122592356: autophagy-related protein 8C-like isoform X1 [K08341]
  122595858: autophagy-related protein 8f-like [K08341]
  122606556: autophagy-related protein 8i-like [K08341]
  122611199: autophagy-related protein 8C-like [K08341]
  122593232: heat shock cognate protein 80-like [K04079]
  122602030: heat shock cognate protein 80 [K04079]
  122602161: heat shock cognate protein 80-like [K04079]
  122603346: heat shock protein 83 [K04079]
  122580514: uncharacterized protein LOC122580514 [K23010; EC 3.4.24.-]
  122588216: mitochondrial metalloendopeptidase OMA1-like [K23010; EC 3.4.24.-]
  122596376: lon protease homolog 1, mitochondrial-like [K08675; EC 3.4.21.53]
  122591999: eukaryotic translation initiation factor 2 subunit alpha homolog [K03237]
  122599369: eukaryotic translation initiation factor 2 subunit alpha homolog [K03237]
  122599855: eukaryotic translation initiation factor 2 subunit alpha homolog [K03237]
  122600995: eukaryotic translation initiation factor 2 subunit alpha homolog [K03237]
  122593704: eukaryotic translation initiation factor 2 subunit beta-like [K03238]
  122606974: eukaryotic translation initiation factor 2 subunit beta [K03238]
  122608568: eukaryotic translation initiation factor 2 subunit beta-like [K03238]
  122581597: eukaryotic translation initiation factor 2 subunit gamma-like [K03242]
  122608044: translation initiation factor eIF-2B subunit alpha-like [K03239]
  122605487: translation initiation factor eIF-2B subunit beta [K03754]
  122603866: translation initiation factor eIF-2B subunit gamma [K03241]
  122579789: translation initiation factor eIF-2B subunit delta-like [K03680]
  122587328: translation initiation factor eIF-2B subunit delta-like [K03680]
  122579356: translation initiation factor eIF-2B subunit epsilon [K03240]
  trnI-CAU (54108525): tRNA-Ile [K14230]
  trnM-CAU (54108573): tRNA-Met [K14230]
  trnI-CAU (54108594): tRNA-Ile [K14230]
  trnfM-CAU (54108651): tRNA-fMet [K14230]
  122581400: serine/threonine-protein phosphatase PP1 isozyme 2 [K06269; EC 3.1.3.16]
  122582627: serine/threonine-protein phosphatase PP1 isozyme 3-like isoform X1 [K06269; EC 3.1.3.16]
  122586341: serine/threonine-protein phosphatase PP1 isozyme 3-like [K06269; EC 3.1.3.16]
  122586629: serine/threonine-protein phosphatase PP1 isozyme 3 isoform X1 [K06269; EC 3.1.3.16]
  122592951: serine/threonine-protein phosphatase PP1 isozyme 2-like [K06269; EC 3.1.3.16]
  122595708: serine/threonine-protein phosphatase PP1 [K06269; EC 3.1.3.16]
  122599289: serine/threonine-protein phosphatase PP1 [K06269; EC 3.1.3.16]
  122603814: serine/threonine-protein phosphatase PP1 isozyme 3-like [K06269; EC 3.1.3.16]
  122605019: serine/threonine-protein phosphatase PP1-like [K06269; EC 3.1.3.16]
  122589053: heat shock 70 kDa protein, mitochondrial-like [K04043]
  122595195: heat shock 70 kDa protein, mitochondrial [K04043]
  122599264: heat shock 70 kDa protein, mitochondrial [K04043]
  122581021: ruBisCO large subunit-binding protein subunit alpha-like [K04077; EC 5.6.1.7]
  122582837: chaperonin CPN60-2, mitochondrial-like [K04077; EC 5.6.1.7]
  122585152: ruBisCO large subunit-binding protein subunit beta, chloroplastic-like [K04077; EC 5.6.1.7]
  122587470: ruBisCO large subunit-binding protein subunit beta, chloroplastic-like [K04077; EC 5.6.1.7]
  122591084: chaperonin CPN60-2, mitochondrial-like [K04077; EC 5.6.1.7]
  122598694: ruBisCO large subunit-binding protein subunit beta, chloroplastic [K04077; EC 5.6.1.7]
  122603040: ruBisCO large subunit-binding protein subunit alpha [K04077; EC 5.6.1.7]
  122603322: ruBisCO large subunit-binding protein subunit beta, chloroplastic-like [K04077; EC 5.6.1.7]
  122604030: chaperonin 60 subunit alpha 2, chloroplastic-like [K04077; EC 5.6.1.7]
  122606887: chaperonin CPN60-2, mitochondrial [K04077; EC 5.6.1.7]
  122606923: chaperonin CPN60-like 2, mitochondrial [K04077; EC 5.6.1.7]
  122589557: serine/threonine-protein kinase TOR isoform X1 [K07203; EC 2.7.11.1]
  122607579: regulatory-associated protein of TOR 1 isoform X1 [K07204]
  122606941: target of rapamycin complex subunit LST8-1 [K08266]
  122579700: telomere length regulation protein TEL2 homolog isoform X1 [K11137]
  122599584: TELO2-interacting protein 1 homolog [K20403]

The pathway described above: Integrated stress response (ISR) signaling pathway - Erigeron canadensis (horseweed)
KEGG pathway ecad04156
Class: Cellular Processes > Cell growth and death
